# Brast05G126200 targets

Organism: Brachypodium stacei
Source: PlantRegMap
Method: promoter scan with the factor's binding motif, no further support

Genes with the motif in their promoter (193):
Brast01G006500, Brast01G034800, Brast01G034900, Brast01G086700, Brast01G096300, Brast01G120100, Brast01G124000, Brast01G143600, Brast01G143700, Brast01G151900, Brast01G158500, Brast01G204000, Brast01G223400, Brast01G242400, Brast01G251700, Brast01G253300, Brast01G254000, Brast01G257700, Brast01G265300, Brast01G275400, Brast01G286900, Brast01G293700, Brast01G332700, Brast02G016600, Brast02G022900,
Brast02G027200, Brast02G042600, Brast02G044800, Brast02G045100, Brast02G070800, Brast02G119000, Brast02G174300, Brast02G183000, Brast02G236700, Brast02G257500, Brast02G259300, Brast02G281000, Brast02G302200, Brast02G315400, Brast02G332900, Brast02G346900, Brast02G347300, Brast02G347600, Brast02G364200, Brast02G368600, Brast03G011400, Brast03G014200, Brast03G090200, Brast03G101300, Brast03G110800,
Brast03G117600, Brast03G141600, Brast03G163600, Brast03G179800, Brast03G180400, Brast03G197300, Brast03G224900, Brast03G231800, Brast03G233300, Brast03G253200, Brast03G256900, Brast03G263100, Brast03G284300, Brast04G023300, Brast04G027100, Brast04G044900, Brast04G048900, Brast04G073900, Brast04G181500, Brast04G201200, Brast04G235100, Brast04G243600, Brast04G249200, Brast04G278200, Brast04G284800,
Brast04G290500, Brast04G291700, Brast04G303700, Brast04G305900, Brast04G337100, Brast04G338400, Brast05G017500, Brast05G055500, Brast05G060400, Brast05G080500, Brast05G094100, Brast05G094800, Brast05G131100, Brast05G140200, Brast05G152000, Brast05G157300, Brast05G183300, Brast05G227000, Brast05G229800, Brast05G233000, Brast05G237200, Brast05G238500, Brast05G253300, Brast05G254200, Brast05G258000,
Brast05G263100, Brast05G263700, Brast05G265300, Brast05G276100, Brast05G294600, Brast06G001100, Brast06G008900, Brast06G010800, Brast06G015600, Brast06G017500, Brast06G033800, Brast06G043900, Brast06G058100, Brast06G071300, Brast06G076400, Brast06G091400, Brast06G093000, Brast06G102600, Brast06G125100, Brast06G125500, Brast06G187400, Brast06G199300, Brast06G225700, Brast06G229500, Brast06G236000,
Brast07G007500, Brast07G010300, Brast07G015900, Brast07G025600, Brast07G025800, Brast07G039400, Brast07G043300, Brast07G099500, Brast07G101300, Brast07G115000, Brast07G120700, Brast07G164100, Brast07G169800, Brast07G203600, Brast07G203700, Brast07G211300, Brast07G239200, Brast08G008300, Brast08G012500, Brast08G041800, Brast08G077000, Brast08G077400, Brast08G077900, Brast08G078700, Brast08G088600,
Brast08G096300, Brast08G128900, Brast08G157800, Brast08G197100, Brast08G208900, Brast08G235000, Brast08G241800, Brast08G241900, Brast09G001200, Brast09G010600, Brast09G033500, Brast09G040500, Brast09G045500, Brast09G086400, Brast09G103000, Brast09G108800, Brast09G127500, Brast09G136600, Brast09G148900, Brast09G169000, Brast09G173000, Brast09G188100, Brast09G190600, Brast09G190700, Brast09G196600,
Brast09G248600, Brast09G254800, Brast10G019000, Brast10G023100, Brast10G024600, Brast10G029300, Brast10G068200, Brast10G071400, Brast10G089800, Brast10G091400, Brast10G096700, Brast10G097500, Brast10G105900, Brast10G107000, Brast10G115800, Brast10G154700, Brast10G182600, Brast10G193900
